# Pyruvate metabolism - Thermotoga neapolitana
KEGG pathway tna00620
Organism: Thermotoga neapolitana (Prokaryotes > Bacteria > Thermotogota > Thermotoga)
The steps and any description are KEGG's general ones. This genome's genes are matched to them by orthology.
Class: Metabolism > Carbohydrate metabolism

Phosphate acetyltransferase-acetate kinase pathway, acetyl-CoA => acetate (module M00579, complete in this genome)
1) Acetyl-CoA <=> Acetyl phosphate. Acetyl-CoA + Orthophosphate <=> CoA + Acetyl phosphate (R00230, EC 2.3.1.8). Catalysed by phosphate acetyltransferase: CTN_1440; putative phosphotransacetylase: CTN_0306.
2) Acetyl phosphate <=> Acetate. ATP + Acetate <=> ADP + Acetyl phosphate (R00315, EC 2.7.2.1). Catalysed by acetate kinase: CTN_0411.

Further reactions
  Pyruvate <=> Acetyl-CoA. 2 Reduced ferredoxin + Acetyl-CoA + CO2 + 2 H+ <=> 2 Oxidized ferredoxin + Pyruvate + CoA (R01196, EC 1.2.7.1, 1.2.7.11). Catalysed by pyruvate ferredoxin oxidoreductase alpha subunit: CTN_0681; pyruvate ferredoxin oxidoreductase beta subunit: CTN_0680; pyruvate ferredoxin oxidoreductase delta subunit: CTN_0682; pyruvate ferredoxin oxidoreductase gamma subunit: CTN_0683; 2-oxoglutarate/2-oxoacid ferredoxin oxidoreductase subunit alpha: CTN_0948, CTN_1411, CTN_1697; 2-oxoglutarate/2-oxoacid ferredoxin oxidoreductase subunit beta: CTN_0264, CTN_0949, CTN_1410.
  Enzyme N6-(dihydrolipoyl)lysine <=> Enzyme N6-(lipoyl)lysine. Enzyme N6-(dihydrolipoyl)lysine + NAD+ <=> Enzyme N6-(lipoyl)lysine + NADH + H+ (R07618, EC 1.8.1.4). Catalysed by dihydrolipoyl dehydrogenase: CTN_0315.
  Pyruvate <=> Phosphoenolpyruvate. ATP + Pyruvate + Orthophosphate <=> AMP + Phosphoenolpyruvate + Diphosphate (R00206, EC 2.7.9.1). Catalysed by pyruvate, orthophosphate dikinase: CTN_0413.
  Phosphoenolpyruvate => Pyruvate. ATP + Pyruvate <=> ADP + Phosphoenolpyruvate (R00200, EC 2.7.1.40). Catalysed by pyruvate kinase: CTN_0477.
  Acetyl phosphate => Acetate. Acetyl phosphate + H2O <=> Acetate + Orthophosphate (R00317, EC 3.6.1.7). Catalysed by acylphosphatase: CTN_1147.
  (S)-Malate <=> Pyruvate. (S)-Malate + NAD+ <=> Pyruvate + CO2 + NADH + H+ (R00214, EC 1.1.1.38). Catalysed by malate dehydrogenase (oxaloacetate-decarboxylating): CTN_0126.
  Acetyl-CoA => alpha-Isopropylmalate. alpha-Isopropylmalate + CoA <=> Acetyl-CoA + 3-Methyl-2-oxobutanoic acid + H2O (R01213, EC 2.3.3.13). Catalysed by 2-isopropylmalate synthase: CTN_0115, CTN_0116.
  Phosphoenolpyruvate => Pyruvate. Nucleoside triphosphate + Pyruvate <=> NDP + Phosphoenolpyruvate (R02320, EC 2.7.1.40). Catalysed by pyruvate kinase: CTN_0477.
  Oxaloacetate => Pyruvate. Oxaloacetate + 2 Sodium cation <=> Pyruvate + CO2 + 2 Sodium cation (R12212, EC 7.2.4.2). Catalysed by oxaloacetate decarboxylase (Na+ extruding) subunit alpha: CTN_0561; carboxybiotin decarboxylase: CTN_1696.
  (S)-Malate <=> Fumarate. (S)-Malate <=> Fumarate + H2O (R01082, EC 4.2.1.2). Catalysed by fumarate hydratase subunit alpha: CTN_0128; fumarate hydratase subunit beta: CTN_0127.
  (S)-Lactate <=> Pyruvate. (S)-Lactate + NAD+ <=> Pyruvate + NADH + H+ (R00703, EC 1.1.1.27). Catalysed by L-lactate dehydrogenase: CTN_0802.
  (S)-Lactate <=> (R)-Lactate (R01450, EC 5.1.2.1). Catalysed by lactate racemase: CTN_1547.
  Ethanol <=> Acetaldehyde. Ethanol + NAD+ <=> Acetaldehyde + NADH + H+ (R00754, EC 1.1.1.1). Catalysed by alcohol dehydrogenase: CTN_0580.
  (R)-S-Lactoylglutathione => (R)-Lactate. (R)-S-Lactoylglutathione + H2O <=> Glutathione + (R)-Lactate (R01736, EC 3.1.2.6). Catalysed by hydroxyacylglutathione hydrolase: CTN_0555.

Compounds on the reference map, across all species
Pyruvate; Acetyl-CoA; Acetate; Oxaloacetate; Succinate; Formate; Thiamin diphosphate; Phosphoenolpyruvate; Malonyl-CoA; Acetaldehyde; Fumarate; (S)-Malate; (S)-Lactate; Acetyl phosphate; (R)-Lactate; Acetoacetyl-CoA; (S)-Lactaldehyde; Ethanol; Methylglyoxal; (R)-Lactaldehyde; (R)-2-Hydroxybutane-1,2,4-tricarboxylate; (R)-2-Ethylmalate; alpha-Isopropylmalate; Acetylenedicarboxylate; (R)-S-Lactoylglutathione; 2-Hydroxyethylenedicarboxylate; 2-(alpha-Hydroxyethyl)thiamine diphosphate; Acetyl adenylate; 2-Propylmalate; Enzyme N6-(lipoyl)lysine; Enzyme N6-(dihydrolipoyl)lysine; [Dihydrolipoyllysine-residue acetyltransferase] S-acetyldihydrolipoyllysine

Modules complete in this genome
  Phosphate acetyltransferase-acetate kinase pathway, acetyl-CoA => acetate (M00579)
  Pyruvate oxidation, pyruvate => acetyl-CoA (M00307)

Related pathways
  Glycolysis / Gluconeogenesis; Citrate cycle (TCA cycle); Fatty acid biosynthesis; Alanine, aspartate and glutamate metabolism; Glycine, serine and threonine metabolism; Valine, leucine and isoleucine biosynthesis; Lysine biosynthesis; Glyoxylate and dicarboxylate metabolism; Propanoate metabolism; Butanoate metabolism; Nicotinate and nicotinamide metabolism
